Organism: Stomoxys calcitrans. Proteins placed by automatic annotation (unreviewed entries).

Sub-pathway: (S)-dihydroorotate from bicarbonate
Step 2 of 3: aspartate carbamoyltransferase (EC 2.1.3.2). Genes: 106090811 (A0A1I8NVL9)
  carbamoyl phosphate + L-aspartate = N-carbamoyl-L-aspartate + phosphate + H(+) [RHEA:20013]
Step 2 of 3: aspartate carbamoyltransferase (EC 2.1.3.2); carbamoyl-phosphate synthase (glutamine-hydrolyzing) (EC 6.3.5.5); dihydroorotase (EC 3.5.2.3); carbamoyl-phosphate synthase (ammonia) (EC 6.3.4.16); glutaminase (EC 3.5.1.2). Genes: 106092204 (A0A1I8QD31)
  carbamoyl phosphate + L-aspartate = N-carbamoyl-L-aspartate + phosphate + H(+) [RHEA:20013]
  hydrogencarbonate + L-glutamine + 2 ATP + H2O = carbamoyl phosphate + L-glutamate + 2 ADP + phosphate + 2 H(+) [RHEA:18633]
  (S)-dihydroorotate + H2O = N-carbamoyl-L-aspartate + H(+) [RHEA:24296]
  hydrogencarbonate + NH4(+) + 2 ATP = carbamoyl phosphate + 2 ADP + phosphate + 2 H(+) [RHEA:18029]
  L-glutamine + H2O = L-glutamate + NH4(+) [RHEA:15889]

Sub-pathway: orotate from (S)-dihydroorotate (quinone route)
Step 1 of 1: dihydroorotate dehydrogenase (quinone) (EC 1.3.5.2). Genes: 106081893 (A0A1I8PEP4)
  (S)-dihydroorotate + a quinone = orotate + a quinol [RHEA:30187]

Not placed at a step:
Member: dihydropyrimidine dehydrogenase (NADP(+)) (EC 1.3.1.2). Genes: 106087485 (A0A1I8P398)
  5,6-dihydrouracil + NADP(+) = uracil + NADPH + H(+) [RHEA:18093]
Other members. Genes: 106096345 (A0A1I8QBG3)

Pathway: UMP biosynthesis via de novo pathway (pyrimidine metabolism) in Stomoxys calcitrans.
